# VTCN1
Organism: Canis lupus familiaris

Receptors in cell-cell communication lists:
BTLA: listed by ConnectomeDB2025; inferred from the human pair; PMID 12796776